Purine metabolism - Kribbella qitaiheensis
KEGG pathway kqi00230
Organism: Kribbella qitaiheensis (Prokaryotes > Bacteria > Actinomycetota > Kribbella)
The steps and any description are KEGG's general ones. This genome's genes are matched to them by orthology.
Class: Metabolism > Nucleotide metabolism

[Adenine ribonucleotide degradation, AMP => Urate (module M00958, complete in this genome)]
1. AMP => IMP. Reaction R00181. No gene is listed for this step.
2. IMP => Inosine. IMP + H2O <=> Inosine + Orthophosphate (R01126, EC 3.1.3.5). Catalysed by 5'-nucleotidase: F1D05_24900; 5'-nucleotidase: F1D05_08565.
3. From the substrate of step 1: AMP => Adenosine. AMP + H2O <=> Adenosine + Orthophosphate (R00183, EC 3.1.3.5). Catalysed by 5'-nucleotidase: F1D05_24900; 5'-nucleotidase: F1D05_08565.
4. Adenosine => Inosine. Adenosine + H2O <=> Inosine + Ammonia (R01560, EC 3.5.4.4). Catalysed by adenosine deaminase: F1D05_15550, F1D05_21345, add (F1D05_22770); purine-nucleoside/S-methyl-5'-thioadenosine phosphorylase / adenosine deaminase: F1D05_34950.
5. Inosine <=> Hypoxanthine. Inosine + Orthophosphate <=> Hypoxanthine + alpha-D-Ribose 1-phosphate (R01863, EC 2.4.2.1). Catalysed by purine-nucleoside phosphorylase: deoD (F1D05_11160); purine-nucleoside/S-methyl-5'-thioadenosine phosphorylase / adenosine deaminase: F1D05_34950.
6. Hypoxanthine => Xanthine. Hypoxanthine + NAD+ + H2O <=> Xanthine + NADH + H+ (R01768, EC 1.17.1.4). Catalysed by xanthine dehydrogenase small subunit: F1D05_01440; xanthine dehydrogenase large subunit: xdhB (F1D05_01435).
7. Xanthine => Urate. Xanthine + NAD+ + H2O <=> Urate + NADH + H+ (R02103, EC 1.17.1.4). Catalysed by xanthine dehydrogenase small subunit: F1D05_01440; xanthine dehydrogenase large subunit: xdhB.

[Guanine ribonucleotide biosynthesis, IMP => GDP,GTP (module M00050, complete in this genome)]
1. IMP => Xanthosine 5'-phosphate. IMP + NAD+ + H2O <=> Xanthosine 5'-phosphate + NADH + H+ (R01130, EC 1.1.1.205). Catalysed by IMP dehydrogenase: F1D05_14760, guaB (F1D05_14775).
2. Xanthosine 5'-phosphate => GMP. ATP + Xanthosine 5'-phosphate + Ammonia <=> AMP + Diphosphate + GMP (R01230, EC 6.3.5.2). Catalysed by GMP synthase (glutamine-hydrolysing): guaA (F1D05_14695). Alternatively: ATP + Xanthosine 5'-phosphate + L-Glutamine + H2O <=> AMP + Diphosphate + GMP + L-Glutamate (R01231, EC 6.3.5.2). Catalysed by GMP synthase (glutamine-hydrolysing): guaA.
3. GMP <=> GDP. ATP + GMP <=> ADP + GDP (R00332, EC 2.7.4.8). Catalysed by guanylate kinase: F1D05_00740.
4. GDP <=> GTP. ATP + GDP <=> ADP + GTP (R00330, EC 2.7.4.6). Catalysed by nucleoside-diphosphate kinase: F1D05_31340.

[Deoxyribonucleotide biosynthesis, ADP/GDP/CDP/UDP => dATP/dGTP/dCTP/dUTP (module M00053, complete in this genome)]
1. ADP => dADP. dADP + Thioredoxin disulfide + H2O <=> Thioredoxin + ADP (R02017, EC 1.17.4.1). Catalysed by ribonucleoside-diphosphate reductase alpha chain: F1D05_05725; ribonucleoside-diphosphate reductase beta chain: F1D05_06680, F1D05_14220.
2. dADP <=> dATP. ATP + dADP <=> ADP + dATP (R01137, EC 2.7.4.6). Catalysed by nucleoside-diphosphate kinase: F1D05_31340.
3. New starting compound: GDP => dGDP. dGDP + Thioredoxin disulfide + H2O <=> GDP + Thioredoxin (R02019, EC 1.17.4.1). Catalysed by ribonucleoside-diphosphate reductase alpha chain: F1D05_05725; ribonucleoside-diphosphate reductase beta chain: F1D05_06680, F1D05_14220.
4. dGDP <=> dGTP. ATP + dGDP <=> ADP + dGTP (R01857, EC 2.7.4.6). Catalysed by nucleoside-diphosphate kinase: F1D05_31340.
5. New starting compound: CDP => dCDP. dCDP + Thioredoxin disulfide + H2O <=> Thioredoxin + CDP (R02024, EC 1.17.4.1). Catalysed by ribonucleoside-diphosphate reductase alpha chain: F1D05_05725; ribonucleoside-diphosphate reductase beta chain: F1D05_06680, F1D05_14220.
6. dCDP => dCTP. ATP + dCDP <=> ADP + dCTP (R02326, EC 2.7.4.6). Catalysed by nucleoside-diphosphate kinase: F1D05_31340.
7. New starting compound: UDP => dUDP. dUDP + Thioredoxin disulfide + H2O <=> Thioredoxin + UDP (R02018, EC 1.17.4.1). Catalysed by ribonucleoside-diphosphate reductase alpha chain: F1D05_05725; ribonucleoside-diphosphate reductase beta chain: F1D05_06680, F1D05_14220.
8. dUDP => dUTP. ATP + dUDP <=> ADP + dUTP (R02331, EC 2.7.4.6). Catalysed by nucleoside-diphosphate kinase: F1D05_31340.

[Guanine ribonucleotide degradation, GMP => Urate (module M00959, complete in this genome)]
1. GMP => Guanosine. GMP + H2O <=> Guanosine + Orthophosphate (R01227, EC 3.1.3.5). Catalysed by 5'-nucleotidase: F1D05_24900; 5'-nucleotidase: F1D05_08565.
2. Guanosine <=> Guanine. Guanosine + Orthophosphate <=> Guanine + alpha-D-Ribose 1-phosphate (R02147, EC 2.4.2.1). Catalysed by purine-nucleoside phosphorylase: deoD; purine-nucleoside/S-methyl-5'-thioadenosine phosphorylase / adenosine deaminase: F1D05_34950.
3. Guanine => Xanthine. Guanine + H2O <=> Xanthine + Ammonia (R01676, EC 3.5.4.3). Catalysed by guanine deaminase: guaD (F1D05_01425).
4. Xanthine => Urate. Reaction R02103 (F1D05_01440, xdhB), as in step 7 of module M00958.

[De novo purine biosynthesis, PRPP + glutamine => IMP (module M00048, partly present)]
1. 5-Phospho-alpha-D-ribose 1-diphosphate + L-Glutamine => 5-Phosphoribosylamine. 5-Phosphoribosylamine + Diphosphate + L-Glutamate <=> L-Glutamine + 5-Phospho-alpha-D-ribose 1-diphosphate + H2O (R01072, EC 2.4.2.14). Catalysed by amidophosphoribosyltransferase: F1D05_23735.
2. 5-Phosphoribosylamine => 5'-Phosphoribosylglycinamide. ATP + 5-Phosphoribosylamine + Glycine <=> ADP + Orthophosphate + 5'-Phosphoribosylglycinamide (R04144, EC 6.3.4.13). Catalysed by phosphoribosylamine---glycine ligase: purD (F1D05_18210).
3. 5'-Phosphoribosylglycinamide => 5'-Phosphoribosyl-N-formylglycinamide. 10-Formyltetrahydrofolate + 5'-Phosphoribosylglycinamide <=> Tetrahydrofolate + 5'-Phosphoribosyl-N-formylglycinamide (R04325, EC 2.1.2.2). Catalysed by phosphoribosylglycinamide formyltransferase 1: F1D05_26140.
4. 5'-Phosphoribosyl-N-formylglycinamide => 2-(Formamido)-N1-(5'-phosphoribosyl)acetamidine. ATP + 5'-Phosphoribosyl-N-formylglycinamide + L-Glutamine + H2O <=> ADP + Orthophosphate + 2-(Formamido)-N1-(5'-phosphoribosyl)acetamidine + L-Glutamate (R04463, EC 6.3.5.3). Catalysed by phosphoribosylformylglycinamidine synthase subunit PurS: purS (F1D05_18110); phosphoribosylformylglycinamidine synthase subunit PurQ / glutaminase: purQ (F1D05_18105).
5. 2-(Formamido)-N1-(5'-phosphoribosyl)acetamidine => Aminoimidazole ribotide. ATP + 2-(Formamido)-N1-(5'-phosphoribosyl)acetamidine <=> ADP + Orthophosphate + Aminoimidazole ribotide (R04208, EC 6.3.3.1). Catalysed by phosphoribosylformylglycinamidine cyclo-ligase: F1D05_23740.
6. Aminoimidazole ribotide => 5-Carboxyamino-1-(5-phospho-D-ribosyl)imidazole. ATP + Aminoimidazole ribotide + HCO3- <=> ADP + Orthophosphate + 5-Carboxyamino-1-(5-phospho-D-ribosyl)imidazole (R07404, EC 6.3.4.18). Catalysed by 5-(carboxyamino)imidazole ribonucleotide synthase: F1D05_27155.
7. 5-Carboxyamino-1-(5-phospho-D-ribosyl)imidazole <=> 1-(5-Phospho-D-ribosyl)-5-amino-4-imidazolecarboxylate (R07405, EC 5.4.99.18). Catalysed by 5-(carboxyamino)imidazole ribonucleotide mutase: purE (F1D05_27160).
8. 1-(5-Phospho-D-ribosyl)-5-amino-4-imidazolecarboxylate <=> 1-(5'-Phosphoribosyl)-5-amino-4-(N-succinocarboxamide)-imidazole. ATP + 1-(5-Phospho-D-ribosyl)-5-amino-4-imidazolecarboxylate + L-Aspartate <=> ADP + Orthophosphate + 1-(5'-Phosphoribosyl)-5-amino-4-(N-succinocarboxamide)-imidazole (R04591, EC 6.3.2.6). Catalysed by phosphoribosylaminoimidazole-succinocarboxamide synthase: F1D05_18140.
9. 1-(5'-Phosphoribosyl)-5-amino-4-(N-succinocarboxamide)-imidazole <=> 1-(5'-Phosphoribosyl)-5-amino-4-imidazolecarboxamide. Reaction R04559. No gene is listed for this step.
10. 1-(5'-Phosphoribosyl)-5-amino-4-imidazolecarboxamide => 1-(5'-Phosphoribosyl)-5-formamido-4-imidazolecarboxamide. 10-Formyltetrahydrofolate + 1-(5'-Phosphoribosyl)-5-amino-4-imidazolecarboxamide <=> Tetrahydrofolate + 1-(5'-Phosphoribosyl)-5-formamido-4-imidazolecarboxamide (R04560, EC 2.1.2.3). Catalysed by phosphoribosylaminoimidazolecarboxamide formyltransferase / IMP cyclohydrolase: F1D05_06065.
11. 1-(5'-Phosphoribosyl)-5-formamido-4-imidazolecarboxamide <=> IMP. IMP + H2O <=> 1-(5'-Phosphoribosyl)-5-formamido-4-imidazolecarboxamide (R01127, EC 3.5.4.10). Catalysed by phosphoribosylaminoimidazolecarboxamide formyltransferase / IMP cyclohydrolase: F1D05_06065.

[Purine degradation, xanthine => urea (module M00546, partly present)]
1. Xanthine => Urate. Reaction R02103 (F1D05_01440, xdhB), as in step 7 of module M00958.
2. Urate => 5-Hydroxyisourate. Urate + Oxygen + H2O <=> 5-Hydroxyisourate + Hydrogen peroxide (R02106, EC 1.7.3.3). Catalysed by urate oxidase: pucL (F1D05_01410).
3. 5-Hydroxyisourate => 5-Hydroxy-2-oxo-4-ureido-2,5-dihydro-1H-imidazole-5-carboxylate. 5-Hydroxyisourate + H2O <=> 5-Hydroxy-2-oxo-4-ureido-2,5-dihydro-1H-imidazole-5-carboxylate (R06601, EC 3.5.2.17). Catalysed by 5-hydroxyisourate hydrolase: uraH (F1D05_01415).
4. 5-Hydroxy-2-oxo-4-ureido-2,5-dihydro-1H-imidazole-5-carboxylate => (S)-Allantoin. 5-Hydroxy-2-oxo-4-ureido-2,5-dihydro-1H-imidazole-5-carboxylate <=> (S)-Allantoin + CO2 (R06604, EC 4.1.1.97). Catalysed by 2-oxo-4-hydroxy-4-carboxy-5-ureidoimidazoline decarboxylase: uraD (F1D05_01420).
5. (S)-Allantoin <=> Allantoate. (S)-Allantoin + H2O <=> Allantoate (R02425, EC 3.5.2.5). Catalysed by allantoinase: allB (F1D05_01475).
6. Allantoate <=> Urea. Reaction R02422. No gene is listed for this step.

[Adenine ribonucleotide biosynthesis, IMP => ADP,ATP (module M00049, partly present)]
1. IMP => N6-(1,2-Dicarboxyethyl)-AMP. GTP + IMP + L-Aspartate <=> GDP + Orthophosphate + N6-(1,2-Dicarboxyethyl)-AMP (R01135, EC 6.3.4.4). Catalysed by adenylosuccinate synthase: F1D05_18360.
2. N6-(1,2-Dicarboxyethyl)-AMP => AMP. Reaction R01083. No gene is listed for this step.
3. AMP <=> ADP. ATP + AMP <=> 2 ADP (R00127, EC 2.7.4.3). Catalysed by adenylate kinase: F1D05_13510, F1D05_15200.
4. ADP <=> ATP. ATP + NDP <=> ADP + Nucleoside triphosphate (R00331, EC 2.7.4.6). Catalysed by nucleoside-diphosphate kinase: F1D05_31340.

[Further reactions]
D-Ribose 5-phosphate => 5-Phospho-alpha-D-ribose 1-diphosphate. ATP + D-Ribose 5-phosphate <=> AMP + 5-Phospho-alpha-D-ribose 1-diphosphate (R01049, EC 2.7.6.1). Catalysed by ribose-phosphate pyrophosphokinase: F1D05_12790, F1D05_34630.
1-(5'-Phosphoribosyl)-5-amino-4-imidazolecarboxamide <=> 5-Amino-4-imidazolecarboxyamide. 1-(5'-Phosphoribosyl)-5-amino-4-imidazolecarboxamide + Diphosphate <=> 5-Amino-4-imidazolecarboxyamide + 5-Phospho-alpha-D-ribose 1-diphosphate (R04378, EC 2.4.2.7). Catalysed by adenine phosphoribosyltransferase: F1D05_00405, F1D05_18665.
Hypoxanthine => IMP. IMP + Diphosphate <=> Hypoxanthine + 5-Phospho-alpha-D-ribose 1-diphosphate (R01132, EC 2.4.2.8). Catalysed by hypoxanthine phosphoribosyltransferase: hpt (F1D05_17100).
Adenine <=> Deoxyadenosine. Deoxyadenosine + Orthophosphate <=> Adenine + 2-Deoxy-D-ribose 1-phosphate (R02557, EC 2.4.2.1). Catalysed by purine-nucleoside phosphorylase: deoD.
dAMP <=> dADP. ATP + dAMP <=> ADP + dADP (R01547, EC 2.7.4.3). Catalysed by adenylate kinase: F1D05_13510, F1D05_15200.
dAMP <=> Deoxyadenosine. dAMP + H2O <=> Deoxyadenosine + Orthophosphate (R02088, EC 3.1.3.5). Catalysed by 5'-nucleotidase: F1D05_24900; 5'-nucleotidase: F1D05_08565.
Deoxyadenosine => Deoxyinosine. Deoxyadenosine + H2O <=> Deoxyinosine + Ammonia (R02556, EC 3.5.4.4). Catalysed by adenosine deaminase: F1D05_15550, F1D05_21345, add.
Deoxyinosine <=> Hypoxanthine. Deoxyinosine + Orthophosphate <=> Hypoxanthine + 2-Deoxy-D-ribose 1-phosphate (R02748, EC 2.4.2.1). Catalysed by purine-nucleoside phosphorylase: deoD.
AMP <=> Adenine. AMP + Diphosphate <=> Adenine + 5-Phospho-alpha-D-ribose 1-diphosphate (R00190, EC 2.4.2.7). Catalysed by adenine phosphoribosyltransferase: F1D05_00405, F1D05_18665.
Adenosine <=> AMP. ATP + Adenosine <=> ADP + AMP (R00185, EC 2.7.1.20). Catalysed by adenosine kinase: F1D05_33610.
Adenosine <=> Adenine. Adenosine + Orthophosphate <=> Adenine + alpha-D-Ribose 1-phosphate (R01561, EC 2.4.2.1). Catalysed by purine-nucleoside phosphorylase: deoD; purine-nucleoside/S-methyl-5'-thioadenosine phosphorylase / adenosine deaminase: F1D05_34950.
Xanthine => Xanthosine 5'-phosphate. Xanthosine 5'-phosphate + Diphosphate <=> Xanthine + 5-Phospho-alpha-D-ribose 1-diphosphate (R02142, EC 2.4.2.8). Catalysed by hypoxanthine phosphoribosyltransferase: hpt.
Xanthosine 5'-phosphate => Xanthosine. Xanthosine 5'-phosphate + H2O <=> Xanthosine + Orthophosphate (R02719, EC 3.1.3.5). Catalysed by 5'-nucleotidase: F1D05_24900; 5'-nucleotidase: F1D05_08565.
Xanthosine <=> Xanthine. Xanthosine + Orthophosphate <=> Xanthine + alpha-D-Ribose 1-phosphate (R02297, EC 2.4.2.1). Catalysed by purine-nucleoside phosphorylase: deoD.
(S)-Ureidoglycine => (S)-Ureidoglycolate. (S)-Ureidoglycine + H2O <=> (S)-Ureidoglycolate + Ammonia (R05554, EC 3.5.3.26). Catalysed by (S)-ureidoglycine aminohydrolase: F1D05_01480.
Urea => HCO3- + Ammonia. Urea + 2 H2O <=> HCO3- + 2 Ammonia (R13420, EC 3.5.1.5). Catalysed by urease subunit alpha: F1D05_09425; urease subunit beta: ureB (F1D05_09420); urease subunit gamma: F1D05_09415.
ADP => P1,P4-Bis(5'-adenosyl)tetraphosphate. ADP + ATP <=> Orthophosphate + P1,P4-Bis(5'-adenosyl)tetraphosphate (R00126, EC 2.7.7.53). Catalysed by ATP adenylyltransferase: F1D05_05340.
ATP => 3',5'-Cyclic AMP. ATP <=> 3',5'-Cyclic AMP + Diphosphate (R00089, EC 4.6.1.1). Catalysed by adenylate cyclase: F1D05_22245.
3',5'-Cyclic AMP => AMP. 3',5'-Cyclic AMP + H2O <=> AMP (R00191, EC 3.1.4.53). Catalysed by 3',5'-cyclic-AMP phosphodiesterase: F1D05_04125.
GMP => IMP. IMP + Ammonia + NADP+ <=> GMP + NADPH + H+ (R01134, EC 1.7.1.7). Catalysed by GMP reductase: F1D05_31690.
Guanine => GMP. GMP + Diphosphate <=> Guanine + 5-Phospho-alpha-D-ribose 1-diphosphate (R01229, EC 2.4.2.8). Catalysed by hypoxanthine phosphoribosyltransferase: hpt.
dGTP => dGMP. dGTP + H2O <=> dGMP + Diphosphate (R01855, EC 3.6.1.-). Catalysed by XTP/dITP diphosphohydrolase: rdgB (F1D05_29050).
dGMP <=> Deoxyguanosine. dGMP + H2O <=> Deoxyguanosine + Orthophosphate (R01968, EC 3.1.3.5). Catalysed by 5'-nucleotidase: F1D05_24900; 5'-nucleotidase: F1D05_08565.
dGMP <=> dGDP. ATP + dGMP <=> ADP + dGDP (R02090, EC 2.7.4.8). Catalysed by guanylate kinase: F1D05_00740.
dZMP => dZDP. dZMP + ATP <=> dZDP + ADP (R12852, EC 2.7.4.8). Catalysed by guanylate kinase: F1D05_00740.
dZDP => dZTP. dZDP + ATP <=> dZTP + ADP (R12853, EC 2.7.4.6). Catalysed by nucleoside-diphosphate kinase: F1D05_31340.
Deoxyguanosine <=> Guanine. Deoxyguanosine + Orthophosphate <=> Guanine + 2-Deoxy-D-ribose 1-phosphate (R01969, EC 2.4.2.1). Catalysed by purine-nucleoside phosphorylase: deoD.
dGTP => Deoxyguanosine. dGTP + H2O <=> Deoxyguanosine + Triphosphate (R01856, EC 3.1.5.1). Catalysed by dGTPase: F1D05_32465.
GTP => Guanosine 3'-diphosphate 5'-triphosphate. ATP + GTP <=> AMP + Guanosine 3'-diphosphate 5'-triphosphate (R00429, EC 2.7.6.5). Catalysed by GTP diphosphokinase / guanosine-3',5'-bis(diphosphate) 3'-diphosphatase: F1D05_00410.
Guanosine 3'-diphosphate 5'-triphosphate <=> Guanosine 3',5'-bis(diphosphate). Guanosine 3'-diphosphate 5'-triphosphate + H2O <=> Guanosine 3',5'-bis(diphosphate) + Orthophosphate (R03409, EC 3.6.1.11, 3.6.1.40). Catalysed by exopolyphosphatase / guanosine-5'-triphosphate,3'-diphosphate pyrophosphatase: F1D05_12705.
Guanosine 3',5'-bis(diphosphate) <=> GDP. Guanosine 3',5'-bis(diphosphate) + H2O <=> GDP + Diphosphate (R00336, EC 3.1.7.2). Catalysed by GTP diphosphokinase / guanosine-3',5'-bis(diphosphate) 3'-diphosphatase: F1D05_00410.
GTP => 3',5'-Cyclic GMP. GTP <=> 3',5'-Cyclic GMP + Diphosphate (R00434, EC 4.6.1.1). Catalysed by adenylate cyclase: F1D05_22245.
IDP <=> ITP. ATP + IDP <=> ADP + ITP (R00722, EC 2.7.4.6). Catalysed by nucleoside-diphosphate kinase: F1D05_31340.
ITP => IMP. ITP + H2O <=> IMP + Diphosphate (R00720, EC 3.6.1.66). Catalysed by XTP/dITP diphosphohydrolase: rdgB.
ADP-ribose => D-Ribose 5-phosphate. ADP-ribose + H2O <=> AMP + D-Ribose 5-phosphate (R01054, EC 3.6.1.13, 3.6.1.-). Catalysed by ADP-ribose diphosphatase: F1D05_03120.
alpha-D-Ribose 1-phosphate <=> D-Ribose 5-phosphate (R01057, EC 5.4.2.2). Catalysed by phosphoglucomutase: F1D05_37885.
XTP => Xanthosine 5'-phosphate. XTP + H2O <=> Xanthosine 5'-phosphate + Diphosphate (R02720, EC 3.6.1.66). Catalysed by XTP/dITP diphosphohydrolase: rdgB.
dIDP <=> dITP. ATP + dIDP <=> ADP + dITP (R03530, EC 2.7.4.6). Catalysed by nucleoside-diphosphate kinase: F1D05_31340.
dITP => 2'-Deoxyinosine 5'-phosphate. dITP + H2O <=> 2'-Deoxyinosine 5'-phosphate + Diphosphate (R03531, EC 3.6.1.66). Catalysed by XTP/dITP diphosphohydrolase: rdgB.
2',3'-Cyclic AMP => 3'-AMP. 2',3'-Cyclic AMP + H2O <=> 3'-AMP (R03537, EC 3.1.4.16). Catalysed by 2',3'-cyclic-nucleotide 2'-phosphodiesterase / 3'-nucleotidase: F1D05_28790.
3'-AMP => Adenosine. 3'-AMP + H2O <=> Adenosine + Orthophosphate (R01562, EC 3.1.3.6). Catalysed by 2',3'-cyclic-nucleotide 2'-phosphodiesterase / 3'-nucleotidase: F1D05_28790.
2',3'-Cyclic GMP => Guanosine 3'-phosphate. 2',3'-Cyclic GMP + H2O <=> Guanosine 3'-phosphate (R05135, EC 3.1.4.16). Catalysed by 2',3'-cyclic-nucleotide 2'-phosphodiesterase / 3'-nucleotidase: F1D05_28790.
Guanosine 3'-phosphate => Guanosine. Guanosine 3'-phosphate + H2O <=> Guanosine + Orthophosphate (R02148, EC 3.1.3.6). Catalysed by 2',3'-cyclic-nucleotide 2'-phosphodiesterase / 3'-nucleotidase: F1D05_28790.
Sulfate => Adenylyl sulfate. ATP + Sulfate <=> Diphosphate + Adenylyl sulfate (R00529, EC 2.7.7.4). Catalysed by sulfate adenylyltransferase subunit 1: F1D05_05550, cysN (F1D05_34005); sulfate adenylyltransferase subunit 2: cysD (F1D05_05545), cysD (F1D05_34000); sulfate adenylyltransferase: cysC (F1D05_34115).
Adenylyl sulfate => P1,P4-Bis(5'-adenosyl)tetraphosphate. Adenylyl sulfate + ATP <=> Sulfate + P1,P4-Bis(5'-adenosyl)tetraphosphate (R01618, EC 2.7.7.53). Catalysed by ATP adenylyltransferase: F1D05_05340.

[Compounds on the reference map, across all species]
ATP; ADP; CO2; Ammonia; AMP; GDP; Glycine; DNA; GTP; RNA; Glyoxylate; 3'-Phosphoadenylyl sulfate; Adenosine 3',5'-bisphosphate; Sulfate; L-Glutamine; ITP; Urea; IDP; D-Ribose 5-phosphate; 5-Phospho-alpha-D-ribose 1-diphosphate; IMP; dATP; GMP; Adenine; Carbamoyl phosphate; dADP; Oxalate; Adenosine; Adenylyl sulfate; Guanine; Hypoxanthine; dGTP; HCO3-; Inosine; ADP-ribose; Deoxyguanosine; dAMP; dGDP; dGMP; Urate; Xanthine; Guanosine; Allantoate; Deoxyadenosine; 3',5'-Cyclic AMP; (S)-Ureidoglycolate; alpha-D-Ribose 1-phosphate; Xanthosine 5'-phosphate; XTP; Oxalureate; 3',5'-Cyclic GMP; Guanosine 3',5'-bis(diphosphate); P1,P4-Bis(5'-adenosyl)tetraphosphate; P1,P4-Bis(5'-guanosyl) tetraphosphate; dIDP; dITP; 3'-AMP; Oxamate; Xanthosine; (S)-Ureidoglycine; (R)(-)-Allantoin; (S)-Allantoin; 2',3'-Cyclic AMP; N-Formiminoglycine; 5-Phosphoribosylamine; Aminoimidazole ribotide; Adenosine tetraphosphate; Inosine 5'-tetraphosphate; N6-(1,2-Dicarboxyethyl)-AMP; 5'-Phosphoribosylglycinamide; 5-Amino-4-imidazolecarboxyamide; 5'-Phosphoribosyl-N-formylglycinamide; P1,P4-Bis(5'-xanthosyl) tetraphosphate; Guanosine 3'-diphosphate 5'-triphosphate; 2-(Formamido)-N1-(5'-phosphoribosyl)acetamidine; 1-(5'-Phosphoribosyl)-5-amino-4-imidazolecarboxamide; 1-(5'-Phosphoribosyl)-5-formamido-4-imidazolecarboxamide; 1-(5-Phospho-D-ribosyl)-5-amino-4-imidazolecarboxylate; 1-(5'-Phosphoribosyl)-5-amino-4-(N-succinocarboxamide)-imidazole; 5-Aminoimidazole; Deoxyinosine; Urate-3-ribonucleoside; 5-Ureido-4-imidazole carboxylate; 5-Amino-4-imidazole carboxylate; Acetyl adenylate; Guanosine 3'-phosphate; 2',3'-Cyclic GMP; Imidazolone; 2'-Deoxyinosine 5'-phosphate; P1,P3-Bis(5'-adenosyl) triphosphate; 5'-Benzoylphosphoadenosine; 5'-Butyrylphosphoinosine; 5-Hydroxyisourate; 5-Hydroxy-2-oxo-4-ureido-2,5-dihydro-1H-imidazole-5-carboxylate; 5-Carboxyamino-1-(5-phospho-D-ribosyl)imidazole; N6-Succino-2-amino-2'-deoxyadenylate; dZMP; dZDP; dZTP; 8-Hydroxyadenine; 2,8-Dihydroxyadenine

[Modules complete in this genome]
Guanine ribonucleotide biosynthesis, IMP => GDP,GTP (M00050)
Deoxyribonucleotide biosynthesis, ADP/GDP/CDP/UDP => dATP/dGTP/dCTP/dUTP (M00053)
PRPP biosynthesis, ribose-5P => PRPP (M00005)
Guanine ribonucleotide degradation, GMP => Urate (M00959)
Adenine ribonucleotide degradation, AMP => Urate (M00958)

[Related pathways]
Pentose phosphate pathway; Arginine biosynthesis; Alanine, aspartate and glutamate metabolism; Glycine, serine and threonine metabolism; Histidine metabolism; Glyoxylate and dicarboxylate metabolism; Thiamine metabolism; Riboflavin metabolism; Folate biosynthesis
